Dimethylallyl diphosphate biosynthesis in Deinococcus budaensis

Class: Isoprenoid biosynthesis. Proteins placed by automatic annotation (unreviewed entries).

Sub-pathway: dimethylallyl diphosphate from (2E)-4-hydroxy-3-methylbutenyl diphosphate
Step 1 of 1: 4-hydroxy-3-methylbut-2-enyl diphosphate reductase (EC 1.17.7.4). Genes: ispH (HNQ09_000532, A0A7W8GCN9)
  dimethylallyl diphosphate + 2 oxidized [2Fe-2S]-[ferredoxin] + H2O = (2E)-4-hydroxy-3-methylbut-2-enyl diphosphate + 2 reduced [2Fe-2S]-[ferredoxin] + 2 H(+) [RHEA:24825]
  isopentenyl diphosphate + 2 oxidized [2Fe-2S]-[ferredoxin] + H2O = (2E)-4-hydroxy-3-methylbut-2-enyl diphosphate + 2 reduced [2Fe-2S]-[ferredoxin] + 2 H(+) [RHEA:24488]
